MapMan bin: Photosynthesis > photophosphorylation > photosystem II > assembly > HCF244-OHP assembly factor complex > scaffold component HCF244
Species: Magnolia biondii
Database: MapMan bin assignment (PLAZA 5.0)
Identifier: 1.1.1.3.7.1
Parent bin: Photosynthesis > photophosphorylation > photosystem II > assembly > HCF244-OHP assembly factor complex

Genes assigned to this bin (1):
- MBI08_g19978_MAGBIO
